CDP-diacylglycerol biosynthesis in Macellibacteroides fermentans

Class: Phospholipid metabolism. Proteins placed by automatic annotation (unreviewed entries).

Sub-pathway: CDP-diacylglycerol from sn-glycerol 3-phosphate
Step 3 of 3: phosphatidate cytidylyltransferase (EC 2.7.7.41). Genes: SAMN05660349_01074 (A0A1T5B6X6), F5613_001436 (A0A8E2D4Y0)
  a 1,2-diacyl-sn-glycero-3-phosphate + CTP + H(+) = a CDP-1,2-diacyl-sn-glycerol + diphosphate [RHEA:16229]
